Tetrahydrofolate interconversion in Streptomyces tateyamensis

Class: One-carbon metabolism. Proteins placed by automatic annotation (unreviewed entries).

Member: glycine hydroxymethyltransferase (EC 2.1.2.1). Genes: glyA (C7C46_16310, A0A2V4N9Z3), glyA (C7C46_11300, A0A2V4NLD1)
  (6R)-5,10-methylene-5,6,7,8-tetrahydrofolate + glycine + H2O = (6S)-5,6,7,8-tetrahydrofolate + L-serine [RHEA:15481]
Member: methylenetetrahydrofolate reductase (NADH) (EC 1.5.1.54); methylenetetrahydrofolate reductase [NAD(P)H] (EC 1.5.1.20). Genes: metF (C7C46_03285, A0A2V4PAA2)
  (6S)-5-methyl-5,6,7,8-tetrahydrofolate + NAD(+) = (6R)-5,10-methylene-5,6,7,8-tetrahydrofolate + NADH + H(+) [RHEA:19821]
Member: methenyltetrahydrofolate cyclohydrolase (EC 3.5.4.9); methylenetetrahydrofolate dehydrogenase (NADP(+)) (EC 1.5.1.5). Genes: folD (C7C46_17435, A0A2V4N2C2), folD (C7C46_04005, A0A2V4PMR5)
  (6R)-5,10-methenyltetrahydrofolate + H2O = (6R)-10-formyltetrahydrofolate + H(+) [RHEA:23700]
  (6R)-5,10-methylene-5,6,7,8-tetrahydrofolate + NADP(+) = (6R)-5,10-methenyltetrahydrofolate + NADPH [RHEA:22812]
